# Nitrotoluene degradation - Hymenobacter cellulosilyticus
KEGG pathway hcu00633
Organism: Hymenobacter cellulosilyticus (Prokaryotes > Bacteria > Bacteroidota > Hymenobacter)
Genes are placed on KEGG's reference pathway by orthology. The organism may not use every step.
Class: Metabolism > Xenobiotics biodegradation and metabolism

Reactions:
Trinitrotoluene => 4-Hydroxylamino-2,6-dinitrotoluene. Trinitrotoluene + 2 NADPH + 2 H+ <=> 4-Hydroxylamino-2,6-dinitrotoluene + 2 NADP+ + H2O (R08014, EC 1.-.-.-). Catalysed by N-ethylmaleimide reductase: MUN79_03655.
Trinitrotoluene => 4-Hydroxylamino-2,6-dinitrotoluene. Trinitrotoluene + 2 NADH + 2 H+ <=> 4-Hydroxylamino-2,6-dinitrotoluene + 2 NAD+ + H2O (R08017, EC 1.-.-.-). Catalysed by N-ethylmaleimide reductase: MUN79_03655.
Trinitrotoluene => 2-Hydroxylamino-4,6-dinitrotoluene. Trinitrotoluene + 2 NADH + 2 H+ <=> 2-Hydroxylamino-4,6-dinitrotoluene + 2 NAD+ + H2O (R08042, EC 1.-.-.-). Catalysed by N-ethylmaleimide reductase: MUN79_03655.
